Aco016589 targets (part 2 of 4)
Ananas comosus, PlantRegMap

Method: promoter scan with the factor's binding motif, no further support

Genes with the motif in their promoter, continued:
Aco017998, Aco029813, Aco005297, Aco015073, Aco016019, Aco002912, Aco007506, Aco008476, Aco010680, Aco030924, Aco018456, Aco015777, Aco025251, Aco004340, Aco014657, Aco011193, Aco017046, Aco011920, Aco031843, Aco013438, Aco013795, Aco012911, Aco008858, Aco005127, Aco020010,
Aco021658, Aco013524, Aco014810, Aco015209, Aco008980, Aco010837, Aco005459, Aco006628, Aco012587, Aco024070, Aco003348, Aco009512, Aco007670, Aco002973, Aco018780, Aco007338, Aco005216, Aco000653, Aco010891, Aco005103, Aco018684, Aco001858, Aco027998, Aco003892, Aco005027,
Aco015090, Aco005065, Aco010393, Aco007599, Aco013451, Aco016046, Aco019060, Aco014089, Aco027945, Aco013769, Aco002192, Aco001487, Aco021570, Aco023552, Aco015627, Aco002582, Aco025171, Aco019435, Aco015131, Aco031638, Aco003008, Aco011230, Aco007798, Aco027959, Aco004606,
Aco006765, Aco012144, Aco019154, Aco007264, Aco005384, Aco006597, Aco031058, Aco013116, Aco016142, Aco009165, Aco022553, Aco021130, Aco009064, Aco031415, Aco001805, Aco021971, Aco017977, Aco021332, Aco002864, Aco008025, Aco010942, Aco007367, Aco018374, Aco021088, Aco018796,
Aco000633, Aco029778, Aco008709, Aco013268, Aco020326, Aco018318, Aco024655, Aco012853, Aco002781, Aco007508, Aco021299, Aco014645, Aco008047, Aco022134, Aco021624, Aco025362, Aco011368, Aco006875, Aco006758, Aco017561, Aco031732, Aco007125, Aco008665, Aco015201, Aco027442,
Aco017036, Aco018516, Aco004826, Aco005265, Aco004481, Aco008366, Aco027994, Aco012229, Aco006080, Aco009081, Aco019604, Aco018413, Aco017395, Aco003161, Aco009387, Aco014883, Aco026864, Aco003201, Aco023990, Aco003342, Aco020263, Aco007999, Aco028888, Aco010208, Aco030976,
Aco009449, Aco019730, Aco003245, Aco022177, Aco027618, Aco025782, Aco012236, Aco011851, Aco028211, Aco018799, Aco005871, Aco011566, Aco000406, Aco009209, Aco031614, Aco003689, Aco004791, Aco006285, Aco014800, Aco009524, Aco030060, Aco004570, Aco000447, Aco016918, Aco025797,
Aco006569, Aco017441, Aco016439, Aco004584, Aco008432, Aco004684, Aco008019, Aco015542, Aco015106, Aco020255, Aco028510, Aco029241, Aco021597, Aco020546, Aco013368, Aco016430, Aco020623, Aco014593, Aco004485, Aco028811, Aco017802, Aco015580, Aco003464, Aco004315, Aco018230,
Aco006816, Aco012835, Aco015263, Aco013135, Aco013500, Aco002727, Aco026741, Aco010814, Aco028881, Aco006464, Aco003817, Aco007439, Aco006830, Aco016853, Aco023285, Aco016707, Aco002788, Aco026764, Aco009746, Aco031099, Aco003241, Aco005838, Aco018177, Aco011888, Aco004876,
Aco024697, Aco012278, Aco004982, Aco000962, Aco013743, Aco002201, Aco009585, Aco012946, Aco021013, Aco015412, Aco006602, Aco009886, Aco007151, Aco027771, Aco013347, Aco014782, Aco019560, Aco022142, Aco003467, Aco012888, Aco016754, Aco019081, Aco016380, Aco012129, Aco026837,
Aco013594, Aco004478, Aco019500, Aco024326, Aco001848, Aco008242, Aco015489, Aco000508, Aco027655, Aco020714, Aco012870, Aco016742, Aco019472, Aco027399, Aco017414, Aco021158, Aco003152, Aco004270, Aco029081, Aco011332, Aco004602, Aco009180, Aco008448, Aco030802, Aco015587,
Aco022124, Aco018784, Aco031220, Aco021964, Aco016370, Aco023898, Aco007440, Aco010660, Aco023423, Aco009325, Aco006658, Aco017505, Aco004838, Aco007759, Aco003778, Aco016001, Aco015258, Aco007012, Aco027950, Aco017198, Aco016070, Aco017499, Aco016055, Aco029563, Aco002619,
Aco007406, Aco005084, Aco022505, Aco012325, Aco002477, Aco020560, Aco012297, Aco005413, Aco027118, Aco004825, Aco004325, Aco006454, Aco004404, Aco009791, Aco016565, Aco027005, Aco031820, Aco022753, Aco012328, Aco012059, Aco024135, Aco025587, Aco018011, Aco007827, Aco011901,
Aco005802, Aco001830, Aco026375, Aco002900, Aco013591, Aco013729, Aco014135, Aco021180, Aco025287, Aco028254, Aco011864, Aco015826, Aco016583, Aco024629, Aco017880, Aco018098, Aco013905, Aco006150, Aco025173, Aco007536, Aco000503, Aco028406, Aco026148, Aco013238, Aco001897,
Aco017617, Aco009342, Aco029508, Aco011946, Aco017710, Aco001455, Aco014226, Aco016541, Aco011654, Aco007316, Aco006641, Aco008625, Aco000903, Aco022326, Aco007357, Aco017769, Aco007828, Aco021341, Aco021110, Aco003777, Aco030527, Aco005863, Aco005684, Aco014840, Aco008214,
Aco016520, Aco006882, Aco015103, Aco018015, Aco018671, Aco026688, Aco018921, Aco021659, Aco004192, Aco018983, Aco013404, Aco004811, Aco013000, Aco008319, Aco003180, Aco009722, Aco022846, Aco015087, Aco009505, Aco019424, Aco001794, Aco023050, Aco016290, Aco001151, Aco010037,
Aco022537, Aco005784, Aco024760, Aco011955, Aco024031, Aco006743, Aco008109, Aco000393, Aco029929, Aco006316, Aco028540, Aco022560, Aco025717, Aco022156, Aco005035, Aco018155, Aco026013, Aco031356, Aco000145, Aco002400, Aco004576, Aco029171, Aco016961, Aco029455, Aco012705,
Aco000375, Aco012998, Aco003440, Aco025489, Aco006774, Aco017795, Aco012320, Aco031667, Aco004869, Aco009369, Aco022632, Aco023362, Aco024645, Aco012523, Aco023007, Aco002037, Aco015886, Aco031879, Aco015984, Aco030915, Aco016929, Aco007323, Aco017128, Aco003291, Aco014569,
Aco015557, Aco006408, Aco003952, Aco011752, Aco011890, Aco001663, Aco030005, Aco005375, Aco014045, Aco028578, Aco003311, Aco026225, Aco019950, Aco001955, Aco023612, Aco002630, Aco006630, Aco023799, Aco030384, Aco003825, Aco005478, Aco011471, Aco027213, Aco005695, Aco018984,
Aco012673, Aco015371, Aco018689, Aco001178, Aco001029, Aco020613, Aco029857, Aco015374, Aco020786, Aco009254, Aco015656, Aco019051, Aco007860, Aco025309, Aco021562, Aco015445, Aco013686, Aco024441, Aco007011, Aco026806, Aco013522, Aco001886, Aco010693, Aco000250, Aco007996,
Aco013222, Aco013304, Aco010731, Aco016537, Aco025495, Aco009921, Aco018544, Aco022476, Aco011556, Aco016970, Aco005904, Aco015510, Aco017575, Aco007350, Aco014078, Aco014548, Aco028359, Aco016105, Aco010864, Aco000098, Aco023692, Aco019790, Aco003696, Aco015825, Aco015305,
Aco029229, Aco023966, Aco000790, Aco016258, Aco008050, Aco014686, Aco015704, Aco008945, Aco011340, Aco010371, Aco011401, Aco009364, Aco000121, Aco017009, Aco029288, Aco000493, Aco007786, Aco019348, Aco015970, Aco027033, Aco015175, Aco005157, Aco008247, Aco006691, Aco030697,
Aco001607, Aco014518, Aco017749, Aco027744, Aco010531, Aco006341, Aco026029, Aco005864, Aco009414, Aco014015, Aco006682, Aco021094, Aco012243, Aco013517, Aco003259, Aco016003, Aco018858, Aco026876, Aco006242, Aco012220, Aco027069, Aco001768, Aco009488, Aco005885, Aco020562,
Aco010733, Aco002650, Aco006911, Aco005843, Aco002398, Aco000309, Aco013547, Aco019105, Aco014276, Aco020883, Aco019761, Aco028383, Aco003668, Aco003627, Aco016352, Aco022865, Aco028882, Aco003025, Aco006372, Aco002625, Aco002128, Aco021197, Aco015505, Aco006585, Aco022009,
Aco000152, Aco016682, Aco009137, Aco018513, Aco006467, Aco002850, Aco025012, Aco026437, Aco008197, Aco017537, Aco000695, Aco017524, Aco002213, Aco012819, Aco024080, Aco002837, Aco018551, Aco027927, Aco004752, Aco009877, Aco012889, Aco028861, Aco022033, Aco016509, Aco019165,
Aco013704, Aco009664, Aco012720, Aco007015, Aco009991, Aco007518, Aco011765, Aco016396, Aco011352, Aco010190, Aco003704, Aco014348, Aco007133, Aco000290, Aco027132, Aco012702, Aco020938, Aco010791, Aco000607, Aco020656, Aco000150, Aco011190, Aco005678, Aco011922, Aco000417,
Aco009331, Aco022778, Aco005383, Aco017072, Aco004949, Aco020681, Aco008721, Aco008997, Aco005929, Aco012754, Aco007358, Aco000811, Aco015638, Aco021133, Aco024837, Aco022165, Aco019696, Aco013509, Aco010937, Aco001069, Aco012187, Aco020767, Aco000567, Aco029117, Aco014582,
Aco002546, Aco021676, Aco007707, Aco005605, Aco029474, Aco016126, Aco005199, Aco006567, Aco015882, Aco003489, Aco022061, Aco024450, Aco008032, Aco005454, Aco012545, Aco009139, Aco022931, Aco015113, Aco009212, Aco028172, Aco000212, Aco020313, Aco004226, Aco026495, Aco022188,
Aco012569, Aco007916, Aco010750, Aco021725, Aco004819, Aco004668, Aco016604, Aco010231, Aco002481, Aco020830, Aco004775, Aco011276, Aco021898, Aco005349, Aco026802, Aco030668, Aco003953, Aco017531, Aco011319, Aco017093, Aco009775, Aco024158, Aco001006, Aco008179, Aco018874,
Aco029475, Aco000807, Aco006624, Aco006370, Aco031242, Aco007990, Aco006837, Aco007488, Aco002242, Aco012901, Aco005878, Aco015966, Aco008381, Aco018676, Aco028219, Aco004346, Aco011307, Aco005424, Aco004195, Aco008502, Aco014136, Aco016113, Aco002194, Aco017408, Aco030726,
Aco001701, Aco015452, Aco001176, Aco020872, Aco012196, Aco024138, Aco021817, Aco024741, Aco012620, Aco011609, Aco020864, Aco010740, Aco003509, Aco008646, Aco011442, Aco018269, Aco028022, Aco003913, Aco002767, Aco024205, Aco011964, Aco008888, Aco014985, Aco014930, Aco028512,
Aco021208, Aco017960, Aco014235, Aco027566, Aco006937, Aco028143, Aco001526, Aco007417, Aco025801, Aco030122, Aco022288, Aco008208, Aco006137, Aco007822, Aco008948, Aco023204, Aco010652, Aco009729, Aco019819, Aco000415, Aco014693, Aco006314, Aco022518, Aco016072, Aco020567,
Aco025720, Aco005062, Aco017205, Aco016496, Aco003270, Aco031444, Aco009781, Aco003104, Aco019041, Aco012623, Aco005758, Aco007685, Aco006127, Aco018042, Aco023419, Aco031113, Aco024286, Aco023844, Aco007141, Aco005495, Aco016860, Aco009528, Aco030142, Aco013029, Aco001345,
Aco007581, Aco015669, Aco014916, Aco002402, Aco003260, Aco003223, Aco006634, Aco018888, Aco017211, Aco021653, Aco016932, Aco011055, Aco000149, Aco027716, Aco021763, Aco004764, Aco005464, Aco027471, Aco022781, Aco030820, Aco013923, Aco023284, Aco017735, Aco013664, Aco016793,
Aco024952, Aco031384, Aco000216, Aco008018, Aco029616, Aco023881, Aco002131, Aco024154, Aco013104, Aco001839, Aco027977, Aco010367, Aco021250, Aco001659, Aco013045, Aco000791, Aco013182, Aco006347, Aco018752, Aco013540, Aco030498, Aco025392, Aco013993, Aco015507, Aco012506,
Aco018973, Aco001986, Aco024489, Aco015562, Aco006547, Aco001601, Aco030526, Aco004396, Aco024194, Aco009033, Aco013086, Aco024193, Aco028886, Aco002200, Aco001747, Aco017209, Aco012258, Aco000986, Aco002188, Aco017191, Aco009335, Aco020631, Aco027783, Aco003505, Aco004380,
Aco004003, Aco008199, Aco021269, Aco010114, Aco003337, Aco002991, Aco015426, Aco031719, Aco018659, Aco008165, Aco004144, Aco025335, Aco019657, Aco017984, Aco004901, Aco015923, Aco012723, Aco013328, Aco001444, Aco015447, Aco024303, Aco018112, Aco013023, Aco002394, Aco007741,
Aco007547, Aco010304, Aco006744, Aco013399, Aco000425, Aco011846, Aco009919, Aco015069, Aco007418, Aco010642, Aco019236, Aco003227, Aco025253, Aco005328, Aco016466, Aco000325, Aco008676, Aco001477, Aco014774, Aco000953, Aco010323, Aco004419, Aco010395, Aco005840, Aco018165,
Aco005220, Aco016739, Aco031712, Aco026581, Aco007428, Aco017160, Aco021368, Aco004622, Aco013563, Aco025004, Aco002766, Aco010953, Aco004860, Aco015438, Aco013432, Aco025869, Aco013648, Aco011094, Aco027111, Aco015118, Aco025132, Aco006589, Aco008952, Aco011659, Aco008965,
Aco012701, Aco002529, Aco013495, Aco005224, Aco001393, Aco001820, Aco022509, Aco024141, Aco005466, Aco006414, Aco001351, Aco013868, Aco020272, Aco028833, Aco015155, Aco021677, Aco013893, Aco014639, Aco005319, Aco015610, Aco029820, Aco014643, Aco024513, Aco027128, Aco003514,
Aco007497, Aco004335, Aco016545, Aco020083, Aco010611, Aco019168, Aco031409, Aco012175, Aco018697, Aco011422, Aco013988, Aco007814, Aco022438, Aco007956, Aco025076, Aco018717, Aco027461, Aco005477, Aco022866, Aco010094, Aco031490, Aco010475, Aco013985, Aco004758, Aco030292,
Aco003240, Aco012393, Aco005253, Aco019234, Aco017345, Aco016933, Aco014583, Aco005201, Aco003376, Aco008400, Aco010321, Aco009716, Aco016843, Aco014707, Aco023868, Aco022484, Aco016252, Aco019076, Aco016626, Aco020361, Aco009648, Aco018514, Aco015413, Aco016207, Aco006700,
Aco005173, Aco029751, Aco014203, Aco003324, Aco009990, Aco012305, Aco022325, Aco001748, Aco001210, Aco021905, Aco019630, Aco017277, Aco013103, Aco009127, Aco009496, Aco001263, Aco010214, Aco003832, Aco003493, Aco009196, Aco024561, Aco027554, Aco018901, Aco005155, Aco029263,
Aco000647, Aco010765, Aco005689, Aco006811, Aco011627, Aco004618, Aco026471, Aco005557, Aco006769, Aco025859, Aco003430, Aco013637, Aco008770, Aco004184, Aco005945, Aco001404, Aco006625, Aco004071, Aco021175, Aco023151, Aco001208, Aco021192, Aco017212, Aco013720, Aco008688,
Aco004906, Aco009946, Aco005610, Aco010484, Aco009452, Aco031839, Aco022932, Aco012492, Aco017344, Aco013243, Aco002262, Aco000626, Aco020568, Aco031671, Aco028593, Aco014328, Aco006202, Aco016923, Aco029621, Aco000045, Aco004403, Aco005645, Aco006470, Aco020274, Aco022842,
Aco004018, Aco006963, Aco029285, Aco002403, Aco014039, Aco020089, Aco011957, Aco008449, Aco007069, Aco030677, Aco008276, Aco014104, Aco021354, Aco010441, Aco011137, Aco018695, Aco015665, Aco012063, Aco012855, Aco017877, Aco030807, Aco029350, Aco011473, Aco008594, Aco030537,
Aco011312, Aco005140, Aco007550, Aco000027, Aco009479, Aco006645, Aco010327, Aco016049, Aco030494, Aco027240, Aco019893, Aco015498, Aco004573, Aco020337, Aco029498, Aco016761, Aco022157, Aco018613, Aco023558, Aco003674, Aco014346, Aco022888, Aco012448, Aco006517, Aco011914,
Aco011211, Aco017273, Aco012597, Aco018903, Aco030780, Aco004345, Aco011333, Aco004225, Aco002239, Aco022092, Aco031547, Aco008347, Aco000248, Aco015385, Aco001545, Aco004690, Aco023882, Aco008488, Aco023126, Aco009334, Aco009750, Aco020406, Aco013951, Aco024523, Aco007693,
Aco023695, Aco006967, Aco017933, Aco026053, Aco021357, Aco001397, Aco005338, Aco018911, Aco001303, Aco021455, Aco025250, Aco017180, Aco014770, Aco028967, Aco009912, Aco006177, Aco015291, Aco016423, Aco017363, Aco016616, Aco008725, Aco006940, Aco020958, Aco007582, Aco007613,
Aco019879, Aco009197, Aco007200, Aco028667, Aco014012, Aco024535, Aco002830, Aco007292, Aco001720, Aco019916, Aco021749, Aco023649, Aco015228, Aco001092, Aco001525, Aco013728, Aco013357, Aco028855, Aco007839, Aco027556, Aco005852, Aco017432, Aco012053, Aco022917, Aco005607,
Aco014996, Aco017101, Aco002833, Aco016623, Aco005997, Aco017856, Aco003073, Aco014679, Aco021645, Aco021664, Aco016998, Aco000703, Aco011516, Aco000127, Aco016245, Aco022957, Aco005745, Aco007509, Aco028933, Aco018718, Aco008829, Aco014398, Aco022472, Aco015423, Aco016343,
Aco019884, Aco000484, Aco007295, Aco025024, Aco019707, Aco003318, Aco015994, Aco028037, Aco029269, Aco012194, Aco021595, Aco017448, Aco012992, Aco027160, Aco000383, Aco006910, Aco020976, Aco003305, Aco030561, Aco013224, Aco005742, Aco013463, Aco010225, Aco014088, Aco013394,
Aco007915, Aco017758, Aco028173, Aco016768, Aco017570, Aco011939, Aco019838, Aco011555, Aco005341, Aco021048, Aco029723, Aco008982, Aco026656, Aco024457, Aco002214, Aco025944, Aco005775, Aco000772, Aco014228, Aco003508, Aco031302, Aco003787, Aco011159, Aco015386, Aco023290,
Aco008761, Aco002229, Aco021513, Aco021836, Aco007355, Aco012266, Aco006175, Aco005106, Aco013492, Aco014615, Aco008301, Aco001004, Aco005184, Aco009144, Aco021081, Aco022652, Aco016413, Aco029872, Aco000087, Aco014581, Aco004313, Aco021654, Aco005748, Aco017741, Aco016834,
Aco003292, Aco013716, Aco010098, Aco006384, Aco021301, Aco017794, Aco005128, Aco002247, Aco011405, Aco014037, Aco016119, Aco007791, Aco014963, Aco024092, Aco005279, Aco004655, Aco020295, Aco015185, Aco003920, Aco009748, Aco001549, Aco006780, Aco018487, Aco016606, Aco012607,
Aco024054, Aco013553, Aco015463, Aco003526, Aco011129, Aco004285, Aco019945, Aco016673, Aco011063, Aco018405, Aco009403, Aco001000, Aco017435, Aco031436, Aco010493, Aco028701, Aco028024, Aco011450, Aco012013, Aco011511, Aco006903, Aco004703, Aco020907, Aco016338, Aco006090,
Aco012770, Aco020985, Aco018724, Aco010967, Aco008282, Aco004136, Aco019486, Aco003273, Aco017355, Aco018188, Aco028438, Aco006290, Aco007468, Aco015157, Aco015002, Aco001372, Aco001534, Aco007047, Aco003274, Aco012097, Aco029012, Aco007108, Aco004863, Aco021926, Aco011272,
Aco008023, Aco026107, Aco020204, Aco012899, Aco022211, Aco020944, Aco030546, Aco008226, Aco027559, Aco013508, Aco021948, Aco010735, Aco003645, Aco029432, Aco022261, Aco030006, Aco006334, Aco019564, Aco003432, Aco015591, Aco004871, Aco015500, Aco030335, Aco003222, Aco018663,
Aco026216, Aco031769, Aco006245, Aco023313, Aco010728, Aco002342, Aco008743, Aco010147, Aco005069, Aco014554, Aco016390, Aco010575, Aco019324, Aco010631, Aco004440, Aco020895, Aco029808, Aco009327, Aco011738, Aco015521, Aco010460, Aco015172, Aco000011, Aco009576, Aco000645,
Aco011083, Aco011575, Aco000208, Aco023642, Aco018917, Aco011607, Aco026816, Aco006145, Aco028832, Aco008662, Aco023748, Aco009920, Aco003093, Aco008523, Aco027979, Aco008919, Aco007979, Aco010783, Aco006037, Aco009255, Aco016833, Aco022969, Aco031710, Aco029630, Aco021023,
Aco000269, Aco001320, Aco019549, Aco008899, Aco022749, Aco013015, Aco014728, Aco016875, Aco004696, Aco011249, Aco006262, Aco026602, Aco006478, Aco013479, Aco014318, Aco003991, Aco006897, Aco025349, Aco013401, Aco016227, Aco018523, Aco018838, Aco009852, Aco002122, Aco021240,
Aco029414, Aco008967, Aco003808, Aco004546, Aco000636, Aco008396, Aco021037, Aco015579, Aco025322, Aco019330, Aco011569, Aco004278, Aco013213, Aco014416, Aco028186, Aco006388, Aco031516, Aco027002, Aco018622, Aco029878, Aco001027, Aco012631, Aco002365, Aco025711, Aco006056,
Aco029511, Aco008174, Aco015908, Aco014062, Aco030354, Aco026878, Aco007868, Aco018020, Aco012755, Aco020878, Aco028100, Aco017672, Aco030966, Aco008492, Aco012392, Aco011570, Aco016109, Aco003915, Aco000998, Aco006975, Aco013537, Aco014691, Aco014912, Aco010803, Aco003207,
Aco022770, Aco029766, Aco018564, Aco029870, Aco028459, Aco018658, Aco011818, Aco020382, Aco005412, Aco011617, Aco000548, Aco004229, Aco015808, Aco019416, Aco024868, Aco016622, Aco018662, Aco021774, Aco016908, Aco001756, Aco021114, Aco004565, Aco011722, Aco015323, Aco003963,
Aco002796, Aco024913, Aco017767, Aco019250, Aco006574, Aco002447, Aco014186, Aco021421, Aco008714, Aco006717, Aco006541, Aco025943, Aco001941, Aco008654, Aco009421, Aco029182, Aco003211, Aco023491, Aco015411, Aco015457, Aco008142, Aco022293, Aco001667, Aco015771, Aco011972,
Aco007544, Aco000189, Aco012461, Aco009548, Aco005523, Aco002898, Aco022738, Aco000054, Aco000620, Aco024287, Aco018699, Aco026534, Aco025738, Aco006073, Aco010174, Aco018773, Aco001969, Aco010746, Aco019050, Aco010900, Aco013196, Aco014765, Aco015700, Aco012233, Aco024556,
Aco022203, Aco026885, Aco015398, Aco016071, Aco014856, Aco009641, Aco004436, Aco008167, Aco015334, Aco005832, Aco029317, Aco001803, Aco016095, Aco012407, Aco003517, Aco013242, Aco019691, Aco016534, Aco019788, Aco007478, Aco022677, Aco000511, Aco014384, Aco021234, Aco023529,
Aco000584, Aco003487, Aco015965, Aco008639, Aco008407, Aco011140, Aco028127, Aco012463, Aco002566, Aco013663, Aco024853, Aco013293, Aco029677, Aco020894, Aco023985, Aco012294, Aco020782, Aco029106, Aco015207, Aco008340, Aco000299, Aco027385, Aco001119, Aco026269, Aco002158,
Aco010565, Aco016231, Aco002949, Aco015727, Aco004445, Aco018922, Aco011207, Aco029127, Aco013266, Aco021380, Aco006660, Aco012744, Aco013593, Aco013334, Aco010540, Aco013627, Aco013306, Aco011520, Aco013172, Aco026431, Aco013445, Aco007361, Aco012437, Aco003042, Aco012652,
Aco026024, Aco023088, Aco002274, Aco017829, Aco012033, Aco015095, Aco025307, Aco000194, Aco000909, Aco017737, Aco008451, Aco003326, Aco010332, Aco014322, Aco010610, Aco008460, Aco011082, Aco016064, Aco001754, Aco004381, Aco002738, Aco022200, Aco014395, Aco006538, Aco008431,
Aco002308, Aco001733, Aco000123, Aco017704, Aco007657, Aco008003, Aco025241, Aco000422, Aco009682, Aco004056, Aco008529, Aco030834, Aco005535, Aco009842, Aco008682, Aco003541, Aco003677, Aco007788, Aco007705, Aco017569, Aco014648, Aco003412, Aco012262, Aco000316, Aco007445,
Aco013403, Aco014085, Aco008773, Aco012014, Aco011822, Aco012471, Aco022544, Aco017935, Aco004050, Aco019539, Aco028079, Aco012380, Aco010122, Aco025755, Aco013876, Aco029765, Aco012890, Aco009468, Aco025890, Aco016629, Aco018018, Aco022129, Aco013476, Aco031318, Aco015812,
Aco015724, Aco015862, Aco014214, Aco007393, Aco003681, Aco031489, Aco014239, Aco027419, Aco020444, Aco015660, Aco016077, Aco026088, Aco022769, Aco010534, Aco008592, Aco011721, Aco015631, Aco022783, Aco021975, Aco021063, Aco000749, Aco013932, Aco021280, Aco002971, Aco011261,
Aco015495, Aco001945, Aco028253, Aco009782, Aco014965, Aco013180, Aco029144, Aco011887, Aco010839, Aco002880, Aco003488, Aco018229, Aco023955, Aco028977, Aco021767, Aco001032, Aco005978, Aco013194, Aco019895, Aco012741, Aco000544, Aco007337, Aco019825, Aco018494, Aco019692,
Aco005647, Aco014600, Aco020019, Aco018961, Aco012222, Aco007388, Aco016392, Aco007043, Aco002468, Aco018626, Aco008362, Aco006292, Aco004392, Aco012789, Aco015770, Aco017572, Aco023873, Aco006176, Aco010216, Aco012313, Aco018673, Aco002527, Aco007115, Aco021266, Aco011081,
Aco023140, Aco004112, Aco002196, Aco030251, Aco023209, Aco008479, Aco027969, Aco006596, Aco000983, Aco010000, Aco004281, Aco011202, Aco012465, Aco012585, Aco009337, Aco010013, Aco016591, Aco009156, Aco016845, Aco026709, Aco014106, Aco019411, Aco007840, Aco002280, Aco018026,
Aco006952, Aco011794, Aco008740, Aco014809, Aco018462, Aco028249, Aco020317, Aco027045, Aco009082, Aco013530, Aco028846, Aco020445, Aco004664, Aco027299, Aco015694, Aco002424, Aco010181, Aco010623, Aco006606, Aco010411, Aco007890, Aco003620, Aco030609, Aco007016, Aco006494,
Aco019342, Aco010871, Aco000981, Aco030843, Aco021745, Aco005550, Aco008040, Aco020265, Aco004499, Aco008334, Aco009261, Aco004802, Aco011071, Aco027875, Aco018387, Aco003385, Aco016321, Aco028084, Aco012489, Aco009713, Aco025830, Aco009037, Aco020162, Aco029357, Aco015041,
Aco005148, Aco011731, Aco001443, Aco003907, Aco015976, Aco011251, Aco022239, Aco005625, Aco009193, Aco023526, Aco015112, Aco007903, Aco017789, Aco012134, Aco005090, Aco008876, Aco012837, Aco005316, Aco018201, Aco026619, Aco005056, Aco001152, Aco000897, Aco019637, Aco002429,
Aco008706, Aco024306, Aco012862, Aco022934, Aco021576, Aco001495, Aco018386, Aco012157, Aco000289, Aco005019, Aco005755, Aco030443, Aco015767, Aco008656, Aco024463, Aco012122, Aco027038, Aco005591, Aco016443, Aco004560, Aco001508, Aco003210, Aco018166, Aco021652, Aco026404,
Aco002127, Aco005142, Aco014877, Aco011443, Aco017156, Aco024260, Aco008168, Aco021391, Aco015337, Aco011000, Aco004755, Aco005639, Aco003799, Aco007223, Aco004075, Aco011215, Aco008420, Aco012919, Aco003827, Aco012538, Aco024677, Aco011285, Aco001435, Aco011281, Aco014052,
Aco026278, Aco004647, Aco018989, Aco006572, Aco013765, Aco004887, Aco020305, Aco002440, Aco005754, Aco000322, Aco003232, Aco004611, Aco018148, Aco014835, Aco009825, Aco025730, Aco022570, Aco023325, Aco030109, Aco007269, Aco019507, Aco019261, Aco006449, Aco012719, Aco011727,
Aco001980, Aco024530, Aco006586, Aco019218, Aco025781, Aco018755, Aco010902, Aco002935, Aco026294, Aco002862, Aco007797, Aco017338, Aco030009, Aco002484, Aco020701, Aco017174, Aco002547, Aco004621, Aco009343, Aco015146, Aco006672, Aco010187, Aco024399, Aco000050, Aco010402,
Aco005734, Aco017577, Aco004297, Aco031243, Aco003078, Aco017016, Aco028284, Aco014354, Aco009010, Aco010412, Aco006990, Aco006851, Aco012341, Aco000536, Aco029651, Aco013723, Aco005170, Aco001983, Aco000816, Aco011179, Aco005799, Aco015975, Aco009424, Aco014818, Aco015863,
Aco020497, Aco022971, Aco028411, Aco017772, Aco017292, Aco020280, Aco003107, Aco003176, Aco023120, Aco015241, Aco010052, Aco006944, Aco001190, Aco023371, Aco026737, Aco005858, Aco009504, Aco002178, Aco000030, Aco021552, Aco001911, Aco008269, Aco011502, Aco029027, Aco001274,
Aco004855, Aco031685, Aco021874, Aco018475, Aco006386, Aco010659, Aco006074, Aco006987, Aco011449, Aco017586, Aco000158, Aco011065, Aco002109, Aco003109, Aco010947, Aco014947, Aco025773, Aco001915, Aco006398, Aco004323, Aco013462, Aco003004, Aco022900, Aco011775, Aco029804,
Aco006484, Aco018979, Aco005701, Aco006157, Aco018578, Aco021672, Aco008259, Aco010380, Aco012371, Aco007932, Aco007927, Aco006664, Aco013026, Aco014138, Aco022052, Aco017255, Aco004964, Aco031517, Aco011688, Aco022164, Aco002550, Aco000218, Aco010996, Aco022207, Aco004909,
Aco011451, Aco004957, Aco003569, Aco026152, Aco019823, Aco013001, Aco017091, Aco026959, Aco015739, Aco011989, Aco028556, Aco020904, Aco018863, Aco015366, Aco008937, Aco021262, Aco014587, Aco008079, Aco019202, Aco030378, Aco008754, Aco023665, Aco019814, Aco007061, Aco007971,
Aco006269, Aco024670, Aco008747, Aco011527, Aco028837, Aco014988, Aco017665, Aco017831, Aco002182, Aco031119, Aco002148, Aco007192, Aco015321, Aco025743, Aco011764, Aco006227, Aco007438, Aco026447, Aco018181, Aco014194, Aco002496, Aco026066, Aco017391, Aco007528, Aco000360,
Aco001988, Aco014942, Aco008277, Aco022874, Aco015889, Aco009458, Aco017092, Aco019319, Aco015728, Aco016171, Aco006214, Aco006520, Aco019703, Aco004780, Aco001211, Aco001473, Aco022053, Aco023265, Aco007246, Aco024297, Aco007077, Aco013106, Aco002633, Aco019731, Aco011661,
Aco007742, Aco002300, Aco010859, Aco020404, Aco018133, Aco010786, Aco015870, Aco024833, Aco004527, Aco005713, Aco015746, Aco008850, Aco001777, Aco028428, Aco000525, Aco004191, Aco027617, Aco000295, Aco011564, Aco001406, Aco026324, Aco007053, Aco012602, Aco011501, Aco009670,
Aco016398, Aco022447, Aco026487, Aco017625, Aco017747, Aco028062, Aco008355, Aco024091, Aco012897, Aco007984, Aco012387, Aco031122, Aco014142, Aco023269, Aco021932, Aco007610, Aco017199, Aco015986, Aco013123, Aco002396, Aco024799, Aco015598, Aco014229, Aco000157, Aco009280,
Aco001606, Aco010281, Aco028749, Aco003096, Aco003422, Aco015208, Aco021236, Aco009434, Aco015302, Aco017907, Aco011370, Aco008727, Aco005185, Aco009983, Aco008898, Aco031443, Aco004927, Aco029510, Aco001971, Aco002250, Aco006333, Aco002370, Aco004676, Aco012557, Aco022840,
Aco009556, Aco005258, Aco015736, Aco024929, Aco007353, Aco015892, Aco001550, Aco011528, Aco015983, Aco000234, Aco025579, Aco027737, Aco006300, Aco016373, Aco010517, Aco003396, Aco017669, Aco029341, Aco002444, Aco008792, Aco027155, Aco008281, Aco030379, Aco007237, Aco005188,
Aco019629, Aco006148, Aco001639, Aco017378, Aco021927, Aco004790, Aco009896, Aco003518, Aco011880, Aco021485, Aco022835, Aco011076, Aco004162, Aco007429, Aco007123, Aco014128, Aco010136, Aco005848, Aco018918, Aco025810, Aco021032, Aco020698, Aco025531, Aco014724, Aco016829,
Aco021961, Aco012732, Aco000306, Aco018065, Aco014858, Aco013497, Aco029816, Aco008863, Aco026522, Aco000723, Aco006005, Aco011265, Aco025473, Aco007652, Aco018466, Aco016341, Aco014134, Aco000474, Aco017342, Aco029639, Aco004842, Aco022278, Aco018090, Aco017469, Aco007549,
Aco017034, Aco013333, Aco021498, Aco010341, Aco013433, Aco019914, Aco010873, Aco018848, Aco013405, Aco001921, Aco003120, Aco017062, Aco004495, Aco007864, Aco008868, Aco011088, Aco017897, Aco012562, Aco008191, Aco017124, Aco012718, Aco030095, Aco013118, Aco010121, Aco021415,
Aco004250, Aco003878, Aco017223, Aco023234, Aco003829, Aco010416, Aco026736, Aco011928, Aco006790, Aco020807, Aco019015, Aco003739, Aco002309, Aco011189, Aco024527, Aco006805, Aco003731, Aco017024, Aco000281, Aco003299, Aco013799, Aco016161, Aco017882, Aco011008, Aco005174,
Aco029373, Aco017133, Aco013315, Aco029320, Aco020342, Aco005130, Aco015564, Aco000812, Aco029052, Aco021830, Aco017382, Aco002141, Aco007620, Aco022643, Aco000361, Aco002203, Aco029667, Aco007277, Aco005622, Aco022654, Aco013657, Aco001718, Aco020764, Aco015066, Aco000904,
Aco013972, Aco024727, Aco012079, Aco006125, Aco006355, Aco003442, Aco007865, Aco011853, Aco014121, Aco000950, Aco018574, Aco024739, Aco004890, Aco025425, Aco019504, Aco012684, Aco028880, Aco024014, Aco024595, Aco009284, Aco004304, Aco018554, Aco017443, Aco022189, Aco014832,
Aco000644, Aco027086, Aco006639, Aco015243, Aco001977, Aco019983, Aco020947, Aco005206, Aco010343, Aco002945, Aco005111, Aco004377, Aco006105, Aco030409, Aco028887, Aco001850, Aco017788, Aco009052, Aco014751, Aco002605, Aco003421, Aco007331, Aco005451, Aco025134, Aco017301,
Aco015549, Aco005699, Aco023368, Aco011848, Aco023331, Aco012061, Aco019204, Aco009253, Aco029740, Aco004251, Aco008969, Aco017803, Aco015108, Aco006919, Aco011895, Aco028410, Aco019260, Aco000304, Aco008911, Aco025111, Aco015605, Aco013606, Aco024995, Aco015145, Aco028999,
Aco011907, Aco016592, Aco008114, Aco013037, Aco028820, Aco015013, Aco014440, Aco031253, Aco001475, Aco023507, Aco021872, Aco002868, Aco006505, Aco012367, Aco027742, Aco002808, Aco011948, Aco020392, Aco001714, Aco015274, Aco009520, Aco018237, Aco008182, Aco025812, Aco003646,
Aco013036, Aco008778, Aco002276, Aco000264, Aco004376, Aco014221, Aco012797, Aco018683, Aco026748, Aco002222, Aco024880, Aco011469, Aco016435, Aco029048, Aco000369, Aco017089, Aco002315, Aco019035, Aco014831, Aco002519, Aco014786, Aco005792, Aco000834, Aco002259, Aco008765,
Aco020393, Aco001563, Aco024639, Aco017700, Aco007150, Aco010712, Aco004332, Aco023308, Aco001035, Aco004916, Aco012811, Aco017525, Aco016573, Aco013739, Aco010946, Aco024722, Aco007067, Aco007716, Aco021891, Aco001198, Aco014123, Aco024689, Aco000529, Aco005159, Aco017944,
Aco008832, Aco013249, Aco029538, Aco012018, Aco004771, Aco010469, Aco000277, Aco009050, Aco007423, Aco026183, Aco004785, Aco006669, Aco019700, Aco017012, Aco003705, Aco011544, Aco000351, Aco012742, Aco019853, Aco018031, Aco013696, Aco016276, Aco001451, Aco016169, Aco009672,
Aco019161, Aco018438, Aco029512, Aco031192, Aco023708, Aco030604, Aco012460, Aco011521, Aco001548, Aco016508, Aco016912, Aco020771, Aco019651, Aco022106, Aco030786, Aco019970, Aco018376, Aco009365, Aco006365, Aco005951, Aco003606, Aco001431, Aco026027, Aco008187, Aco006941,
Aco018219, Aco011606, Aco017206, Aco010836, Aco028885, Aco005023, Aco015181, Aco005187, Aco003076, Aco025877, Aco017047, Aco031701, Aco003527, Aco014477, Aco018547, Aco003842, Aco028979, Aco012118, Aco009890, Aco004627, Aco001819, Aco005156, Aco002136, Aco010884, Aco007993,
Aco000178, Aco027529, Aco006865, Aco018655, Aco007481, Aco018393, Aco000793, Aco002382, Aco026672, Aco002943, Aco015039, Aco020751, Aco019211, Aco020149, Aco001050, Aco001790, Aco026996, Aco009378, Aco015062, Aco008339, Aco022950, Aco025625, Aco004557, Aco001281, Aco017504
